# Arginine biosynthesis - Martes martes (European pine marten)
KEGG pathway mmaq00220
Organism: Martes martes (European pine marten)
Derived from the reference map by orthology, which does not show that the pathway is active here.
Only part of this genome's gene assignments is listed here.
Class: Metabolism > Amino acid metabolism

Reactions
- L-Glutamate => N-Acetyl-L-glutamate. Acetyl-CoA + L-Glutamate <=> CoA + N-Acetyl-L-glutamate (R00259, EC 2.3.1.1). Catalysed by N-acetylglutamate synthase: NAGS (308356722).
- L-Citrulline + L-Aspartate => N-(L-Arginino)succinate. ATP + L-Citrulline + L-Aspartate <=> AMP + Diphosphate + N-(L-Arginino)succinate (R01954, EC 6.3.4.5). Catalysed by argininosuccinate synthase: ASS1 (308353495).
- L-Glutamine => Carbamoyl phosphate. 2 ATP + L-Glutamine + HCO3- + H2O <=> 2 ADP + Orthophosphate + L-Glutamate + Carbamoyl phosphate (R00575, EC 6.3.5.5). Catalysed by carbamoyl-phosphate synthase / aspartate carbamoyltransferase / dihydroorotase: CAD (308348691).
- L-Glutamate <=> Ammonia. L-Glutamate + NAD+ + H2O <=> 2-Oxoglutarate + Ammonia + NADH + H+ (R00243, EC 1.4.1.3). Catalysed by glutamate dehydrogenase (NAD(P)+): GLUD1 (308355494).
- L-Glutamate <=> Ammonia. L-Glutamate + NADP+ + H2O <=> 2-Oxoglutarate + Ammonia + NADPH + H+ (R00248, EC 1.4.1.3). Catalysed by glutamate dehydrogenase (NAD(P)+): GLUD1.
- L-Arginine <=> L-Citrulline. 2 L-Arginine + 4 Oxygen + 3 NADPH + 3 H+ <=> 2 Nitric oxide + 2 L-Citrulline + 3 NADP+ + 4 H2O (R00557, EC 1.14.13.39). Catalysed by nitric-oxide synthase, brain: NOS1 (308354599); nitric-oxide synthase, inducible: NOS2 (308357377).
- L-Glutamine => Ammonia. L-Glutamine + H2O <=> L-Glutamate + Ammonia (R00256, EC 6.3.5.5). Catalysed by carbamoyl-phosphate synthase / aspartate carbamoyltransferase / dihydroorotase: CAD.
- 2-Oxoglutarate => L-Glutamate. L-Aspartate + 2-Oxoglutarate <=> Oxaloacetate + L-Glutamate (R00355, EC 2.6.1.1). Catalysed by aspartate aminotransferase, mitochondrial: GOT2 (308358000).
